Purine nucleoside salvage in Formicarius rufipectus

Class: Purine metabolism. Proteins placed by automatic annotation (unreviewed entries).

Member: purine-nucleoside phosphorylase (EC 2.4.2.1). Genes: Pnp_1 (FORRUF_R15259, A0A7L0N5X2)
  guanosine + phosphate = alpha-D-ribose 1-phosphate + guanine [RHEA:13233]
  inosine + phosphate = alpha-D-ribose 1-phosphate + hypoxanthine [RHEA:27646]
  2'-deoxyinosine + phosphate = 2-deoxy-alpha-D-ribose 1-phosphate + hypoxanthine [RHEA:27750]
  2'-deoxyguanosine + phosphate = 2-deoxy-alpha-D-ribose 1-phosphate + guanine [RHEA:27738]
Member: purine-nucleoside phosphorylase (EC 2.4.2.1). Genes: Pnp_0 (FORRUF_R10373, A0A7L0N1E9)
  inosine + phosphate = alpha-D-ribose 1-phosphate + hypoxanthine [RHEA:27646]
  guanosine + phosphate = alpha-D-ribose 1-phosphate + guanine [RHEA:13233]
  2'-deoxyguanosine + phosphate = 2-deoxy-alpha-D-ribose 1-phosphate + guanine [RHEA:27738]
  2'-deoxyinosine + phosphate = 2-deoxy-alpha-D-ribose 1-phosphate + hypoxanthine [RHEA:27750]
